Protein translocation > peroxisome > importomer translocation system > cargo-receptor system
Beta vulgaris subsp. vulgaris, MapMan bin assignment (MapMan store resource 534)

Identifier: 23.4.1.1
Parent bin: Protein translocation > peroxisome > importomer translocation system
Child terms with annotated genes: Protein translocation > peroxisome > importomer translocation system > cargo-receptor system > component Pex5 (1); Protein translocation > peroxisome > importomer translocation system > cargo-receptor system > component Pex7 (1)

Protein translocation > peroxisome > importomer translocation system > cargo-receptor system > component Pex5 (1):
- bv4_091240_rdsq

Protein translocation > peroxisome > importomer translocation system > cargo-receptor system > component Pex7 (1):
- bv9_204030_sqnz
